DNA replication in Schaalia turicensis ACS-279-V-Col4

Class: Genetic information processing. Proteins placed by automatic annotation (unreviewed entries).

Member: ribonucleoside-diphosphate reductase (EC 1.17.4.1). Genes: HMPREF9241_00455 (K0YVA0), HMPREF9241_00444 (K0YVV8)
  a 2'-deoxyribonucleoside 5'-diphosphate + [thioredoxin]-disulfide + H2O = a ribonucleoside 5'-diphosphate + [thioredoxin]-dithiol [RHEA:23252]
